Methionine Metabolism in Azospirillum thiophilum BV S
Subsystem of EMBL GEMs Azospirillum thiophilum BV S, a genome-scale metabolic model of Azospirillum thiophilum BV S. It holds 18 reactions and 20 genes.
The model file names no subsystems; reactions are grouped by the subsystem or pathway that their identifiers have in BiGG, VMH, KEGG or MetaCyc, so a group may be only a fragment of its pathway.

reaction | equation | compartment | EC | gene rule | PMID
Homoserine O trans acetylase | Acetyl-CoA + L-Homoserine ⇌ CoA + O Acetyl L homoserine | cytosol | 2.3.1.31 | WP_045581829.1 or WP_045584548.1 or (WP_045584098.1 and WP_045584099.1) | -
O acetylhomoserine  thiol  lyase | Hydrogen sulfide + O Acetyl L homoserine → Acetate + H+ + L-Homocysteine | cytosol | 2.5.1.49 | WP_045581829.1 or WP_045582094.1 | -
Adenosylhomocysteinase | S-Adenosyl-L-homocysteine + H2O ⇌ Adenosine + L-Homocysteine | cytosol | 3.3.1.1 | WP_045581412.1 | -
Cystathionine beta synthase | L-Homocysteine + L-Serine → L-Cystathionine + H2O | cytosol | 4.2.1.22 | WP_045585809.1 | -
Cystathionine b-lyase | L-Cystathionine + H2O → L-Homocysteine + Ammonium + Pyruvate | cytosol | 4.4.1.8 | WP_045581829.1 or WP_045582151.1 or WP_045582775.1 | -
Methionine synthase | 5-Methyltetrahydrofolate + L-Homocysteine → H+ + L-Methionine + 5,6,7,8-Tetrahydrofolate | cytosol | 2.1.1.13 | WP_045580434.1 or WP_045582000.1 | -
Methionine adenosyltransferase | ATP + H2O + L-Methionine → S-Adenosyl-L-methionine + Phosphate + Diphosphate | cytosol | 2.5.1.6 | WP_045581295.1 | -
Cytosine 5 methyltransferase | S-Adenosyl-L-methionine + Cytosine ⇌ S-Adenosyl-L-homocysteine + H+ + 5-Methylcytosine | cytosol | 2.1.1.37 | - | -
S-adenosylhomocysteine nucleosidase | S-Adenosyl-L-homocysteine + H2O → Adenine + S-Ribosyl-L-homocysteine | cytosol | 3.2.2.9 | WP_082108900.1 | -
Methionine oxidation (spontaneous) | Hydrogen peroxide + L-Methionine → H2O + L-Methionine Sulfoxide | cytosol | - | none (spontaneous) | -
L-methionine-S-oxide reductase | L-Methionine Sulfoxide + Reduced thioredoxin → H2O + L-Methionine + Oxidized thioredoxin | cytosol | 1.8.4.14 | (WP_045580869.1 and WP_045581617.1) or (WP_045580869.1 and WP_045584175.1) or (WP_045581239.1 and WP_045581617.1) or (WP_045581239.1 and WP_045584175.1) | -
Methionine oxidation 2 (spontaneous) | Hydrogen peroxide + L-Methionine → H2O + L-methionine-R-sulfoxide | cytosol | - | none (spontaneous) | -
L-methionine-R-sulfoxide reductase | L-methionine-R-sulfoxide + Reduced thioredoxin → H2O + L-Methionine + Oxidized thioredoxin | cytosol | 1.8.4.14 | WP_045585293.1 or (WP_045580869.1 and WP_045585293.1) or (WP_045581239.1 and WP_045585293.1) | -
METS | 5-Methyltetrahydrofolate + L-Homocysteine → L-Methionine + 5,6,7,8-Tetrahydrofolate | cytosol | 2.1.1.13 | WP_045580434.1 | -
Homoserine O-succinyltransferase | L-Homoserine + Succinyl-CoA → CoA + O-Succinyl-L-homoserine | cytosol | 2.3.1.46 | - | -
O-succinylhomoserine lyase (L-cysteine) | L-Cysteine + O-Succinyl-L-homoserine → L-Cystathionine + H+ + Succinate | cytosol | 2.5.1.48 | WP_045582094.1 or (WP_045582129.1 and WP_045583052.1) | -
O-succinylhomoserine lyase (H2S) | Hydrogen sulfide + O-Succinyl-L-homoserine → H+ + L-Homocysteine + Succinate | cytosol | 2.5.1.48 | WP_045581829.1 | -
O succinylhomoserine lyase  elimination   reversible | H2O + O-Succinyl-L-homoserine → 2-Oxobutanoate + H+ + Ammonium + Succinate | cytosol | 4.2.99.9 | WP_045582129.1 and WP_045583052.1 | -

Genes: WP_045581412.1, WP_082108900.1, WP_045581829.1, WP_045582094.1, WP_045582151.1, WP_045582775.1, WP_045585809.1, WP_045584548.1, WP_045584098.1, WP_045584099.1, WP_045581295.1, WP_045580434.1, WP_045582000.1, WP_045580869.1, WP_045581617.1, WP_045584175.1, WP_045581239.1, WP_045585293.1, WP_045582129.1, WP_045583052.1